A KEGG organism pathway
Organism: Salinicoccus bachuensis (Prokaryotes > Bacteria > Bacilli > Salinicoccus)
Genes are placed on KEGG's reference pathway by orthology. The organism may not use every step.
Only part of this genome's gene assignments is listed here.

Reaction sequence 1 (genes listed for only part of it):
1. D-Ribulose 5-phosphate + Formaldehyde <=> D-arabino-Hex-3-ulose 6-phosphate (R05338, EC 4.1.2.43). Catalysed by 3-hexulose-6-phosphate synthase: hxlA (RQP18_10365).
2. D-arabino-Hex-3-ulose 6-phosphate <=> D-Fructose 6-phosphate (R05339, EC 5.3.1.27). Catalysed by 6-phospho-3-hexuloisomerase: hxlB (RQP18_10390).
3. D-Fructose 6-phosphate => D-Fructose 1,6-bisphosphate. ATP + D-Fructose 6-phosphate <=> ADP + D-Fructose 1,6-bisphosphate (R00756, EC 2.7.1.11). Catalysed by 6-phosphofructokinase 1: pfkA (RQP18_07750).
4. D-Fructose 1,6-bisphosphate <=> D-Glyceraldehyde 3-phosphate. Reaction R01068.

Reaction sequence 2 (genes listed for only part of it):
1. D-Fructose 6-phosphate + D-Glyceraldehyde 3-phosphate <=> D-Erythrose 4-phosphate + D-Xylulose 5-phosphate. Reaction R01067.
2. D-Erythrose 4-phosphate + D-Fructose 6-phosphate <=> Sedoheptulose 7-phosphate + D-Glyceraldehyde 3-phosphate. Sedoheptulose 7-phosphate + D-Glyceraldehyde 3-phosphate <=> D-Erythrose 4-phosphate + D-Fructose 6-phosphate (R08575, EC 2.2.1.2). Catalysed by transaldolase: fsa (RQP18_10790).
3. Sedoheptulose 7-phosphate + D-Glyceraldehyde 3-phosphate <=> D-Ribose 5-phosphate + D-Xylulose 5-phosphate. Reaction R01641.
4. D-Xylulose 5-phosphate <=> D-Ribulose 5-phosphate. D-Ribulose 5-phosphate <=> D-Xylulose 5-phosphate (R01529, EC 5.1.3.1). Catalysed by ribulose-phosphate 3-epimerase: rpe (RQP18_04945).
5. D-Ribulose 5-phosphate <=> D-Ribose 5-phosphate. D-Ribose 5-phosphate <=> D-Ribulose 5-phosphate (R01056, EC 5.3.1.6). Catalysed by ribose 5-phosphate isomerase A: rpiA (RQP18_10370); ribose 5-phosphate isomerase B: rpiB (RQP18_03600), rpiB (RQP18_10750).

Reaction sequence 3 (genes listed for only part of it):
1. beta-D-Glucose 6-phosphate => D-Glucono-1,5-lactone 6-phosphate. beta-D-Glucose 6-phosphate + NADP+ <=> D-Glucono-1,5-lactone 6-phosphate + NADPH + H+ (R02736, EC 1.1.1.363, 1.1.1.49). Catalysed by glucose-6-phosphate 1-dehydrogenase: zwf (RQP18_06805). Alternatively: beta-D-Glucose 6-phosphate + NAD+ <=> D-Glucono-1,5-lactone 6-phosphate + NADH + H+ (R10907, EC 1.1.1.363). Catalysed by glucose-6-phosphate 1-dehydrogenase: zwf.
2. D-Glucono-1,5-lactone 6-phosphate => 6-Phospho-D-gluconate. Reaction R02035.
3. 6-Phospho-D-gluconate => D-Ribulose 5-phosphate. 6-Phospho-D-gluconate + NADP+ <=> D-Ribulose 5-phosphate + CO2 + NADPH + H+ (R01528, EC 1.1.1.44). Catalysed by 6-phosphogluconate dehydrogenase: gndA (RQP18_06795). Alternatively: 6-Phospho-D-gluconate + NAD+ <=> D-Ribulose 5-phosphate + CO2 + NADH + H+ (R10221, EC 1.1.1.343). Catalysed by 6-phosphogluconate dehydrogenase: gndA.
4. D-Ribulose 5-phosphate <=> D-Xylulose 5-phosphate. Reaction R01529 (rpe), as in step 4 of reaction sequence 2.
5. From the product of step 3: D-Ribulose 5-phosphate <=> D-Ribose 5-phosphate. Reaction R01056 (rpiA, rpiB), as in step 5 of reaction sequence 2.
6. D-Ribose 5-phosphate + D-Xylulose 5-phosphate <=> Sedoheptulose 7-phosphate + D-Glyceraldehyde 3-phosphate. Reaction R01641.
7. Sedoheptulose 7-phosphate + D-Glyceraldehyde 3-phosphate <=> D-Erythrose 4-phosphate + D-Fructose 6-phosphate. Reaction R08575 (fsa), as in step 2 of reaction sequence 2.
8. D-Erythrose 4-phosphate + D-Xylulose 5-phosphate <=> D-Fructose 6-phosphate + D-Glyceraldehyde 3-phosphate. Reaction R01067.
9. D-Fructose 6-phosphate <=> alpha-D-Glucose 6-phosphate. Reaction R13199.
10. alpha-D-Glucose 6-phosphate <=> beta-D-Glucose 6-phosphate. Reaction R02739.

Further reactions:
* D-Fructose 1,6-bisphosphate => D-Fructose 6-phosphate. D-Fructose 1,6-bisphosphate + H2O <=> D-Fructose 6-phosphate + Orthophosphate (R00762, EC 3.1.3.11). Catalysed by fructose-1,6-bisphosphatase II: glpX (RQP18_03605).
* D-Gluconic acid => 6-Phospho-D-gluconate. ATP + D-Gluconic acid <=> ADP + 6-Phospho-D-gluconate (R01737, EC 2.7.1.12). Catalysed by gluconokinase: gntK (RQP18_11980).
* D-Ribose <=> D-Ribose 5-phosphate. ATP + D-Ribose <=> ADP + D-Ribose 5-phosphate (R01051, EC 2.7.1.15). Catalysed by ribokinase: rbsK (RQP18_05570).
* alpha-D-Ribose 1-phosphate <=> D-Ribose 5-phosphate (R01057, EC 5.4.2.7). Catalysed by phosphopentomutase: deoB (RQP18_06840).
* 2-Deoxy-D-ribose 1-phosphate <=> 2-Deoxy-D-ribose 5-phosphate (R02749, EC 5.4.2.7). Catalysed by phosphopentomutase: deoB.
* 2-Deoxy-D-ribose 5-phosphate <=> D-Glyceraldehyde 3-phosphate. 2-Deoxy-D-ribose 5-phosphate <=> D-Glyceraldehyde 3-phosphate + Acetaldehyde (R01066, EC 4.1.2.4). Catalysed by deoxyribose-phosphate aldolase: deoC (RQP18_06060).
* Deoxyribose <=> 2-Deoxy-D-ribose 5-phosphate. 2-Deoxy-D-ribose 5-phosphate + ADP <=> Deoxyribose + ATP (R02750, EC 2.7.1.15). Catalysed by ribokinase: rbsK.

This pathway is Pentose phosphate pathway - Salinicoccus bachuensis.
KEGG pathway sbah00030
Class: Metabolism > Carbohydrate metabolism

Modules complete in this genome:
* Formaldehyde assimilation, ribulose monophosphate pathway (M00345)
* Pentose phosphate pathway, non-oxidative phase, fructose-6P => ribose-5P (M00007)
* Pentose phosphate pathway, archaea, fructose-6P => ribose-5P (M00580)
